# PLT1 targets

Organism: Arabidopsis thaliana
Source: PlantRegMap
Method: promoter motif matches that lie in conserved elements or pass the FunTFBS conservation filter

Targets with a functional binding site (FunTFBS) (16):
Mik, ICME-LIKE2, UPS1, AT5G60580, LUL2, IDD7, AT2G23820, AT2G38160, XYL4, AT5G51250, AT3G45050, AT1G73120, NUP1, AT2G21960, AT1G36950, MCT2

Targets with a motif in a conserved element (139):
AT3G63210, AT4G01995, AGC2-1, OFP8, CPSF160, CCA1, AT3G61826, AT3G09280, AT3G51280, AT5G18630, AT3G58000, HIT3, SLK3, AT4G26680, ENOC, AT4G37230, RABA4C, GYRA, AT2G13440, AT4G38552, AT5G06865, AT4G01990, NDL3, AACT1, AT3G12290,
AT1G15240, ATMG01390, AT3G08570, AT3G58690, PBE1, AT5G55180, PABN1, AT4G37700, RBR1, AT1G73340, DRL1, AT1G72570, AT5G43455, PAB7, CHR17, AT4G09530, AT1G68780, AT4G09649, GLYR2, AT2G28130, AT1G71470, AT1G13880, AT1G27752, PPa4, AT4G33100,
AT4G31170, FAB1C, APRL7, RECQSIM, AT5G57885, AT1G27050, ATMG01120, TUB7, ASN3, AT2G38370, AT3G47160, GA3OX3, ATMG01130, ATMG01400, ISPD, AT1G14345, AT5G43450, AT3G08790, TBL42, REV, ATCS, TPP2, AT5G63190, AT3G27050, ATMG00150,
AT2G17556, AT1G20070, AT3G10200, AT2G45730, UVI4-LIKE, PEX22, AT2G37990, AO, RGF5, MIR396a, ACO3, AT1G53380, ATSMC2, GBF3, AT1G16515, WAVH1, AT5G08310, AT3G08780, GH9B1, SUB, YAB5, AT3G06040, AT3G53830, AT3G11110, AT3G54250,
AT1G10890, SDH2-2, SDH3-2, OFP5, AT5G40645, LTO1, AT3G63340, AT4G27395, AT4G38781, AT4G13710, SEN1, APM1, PSKR1, SUVR5, DPE1, AT5G08565, ROC1, AT4G32050, PEX11D, CRF3, AT2G47970, MAPKKK18, MFP2, HCA2, AT4G11355,
AT1G68430, AT4G26675, AT4G28652, DYL1, AT1G70209, GRXC1, AT4G02725, ATMG01110, AT2G42670, AT2G34010, AT3G61827, AT5G45670, AT5G63020, AT1G71460

Transcription factor gene: AT3G20840
Family: AP2
Product: Integrase-type DNA-binding superfamily protein
